L-arginine degradation via ADI pathway in Hyphomonas oceanitis SCH89

Class: Amino-acid degradation. Proteins placed by automatic annotation (unreviewed entries).

Sub-pathway: carbamoyl phosphate from L-arginine
Step 1 of 2: arginine deiminase (EC 3.5.3.6). Genes: arcA (HOC_19501, A0A059G2D4)
  L-arginine + H2O = L-citrulline + NH4(+) [RHEA:19597]
